Organism: Arabidopsis thaliana
Source: MapMan bin assignment (MapMan store resource 532)

Genes assigned to this bin (1):
- REV1 (DNA-directed DNA polymerase)

MapMan bin: DNA damage response > DNA repair polymerase activities > DNA polymerase (REV1)
Identifier: 14.2.5
Parent bin: DNA damage response > DNA repair polymerase activities
